ccrgem Chondrus 1.3: reductive TCA cycle I
Organism: Chondrus crispus
10 reactions and 30 genes.

- (S)-malate + NAD+ <=> H+ + NADH + oxaloacetate in the cytosol. malate dehydrogenase, mitochondrial precursor, encoded by (CHC_T00009350001_1) or (CHC_T00008600001_1) or (CHC_T00008733001_1) or (CHC_T00009173001_1) or (CHC_T00009292001_1) or (CHC_T00008733001).
- citrate <=> H2O + cis-aconitate in the cytosol. Aconitate hydratase, mitochondrial, encoded by (CHC_T00008781001_1) or (CHC_T00009087001_1) or (CHC_T00008781001).
- H2O + cis-aconitate <=> D-threo-isocitrate in the cytosol. cis-aconitate hydratase, encoded by (CHC_T00008781001_1) or (CHC_T00009087001_1) or (CHC_T00008781001).
- NADP+ + D-threo-isocitrate <=> NADPH + 2-oxoglutarate + CO2 in the cytosol. IDH (ambiguous), encoded by CHC_T00009580001_1.
- CoA + citrate + ATP => oxaloacetate + ADP + phosphate + acetyl-CoA in the cytosol. ATP citrate lyase, encoded by (CHC_T00009158001_1) or (CHC_T00009045001_1) or (CHC_T00009045001) or (CHC_T00009158001).
- CoA + pyruvate + 2 an oxidized ferredoxin [iron-sulfur] cluster <=> acetyl-CoA + H+ + 2 a reduced ferredoxin [iron-sulfur] cluster + CO2 in the cytosol. pyruvate oxidoreductase, encoded by (CHC_T00008442001_1) or (CHC_T00003376001_1) or (CHC_T00001730001_1) or (CHC_T00008758001_1) or (CHC_T00001454001_1) or (CHC_T00000866001_1) or (CHC_T00000865001_1) or (CHC_T00003402001_1) or (CHC_T00009061001_1).
- pyruvate + H2O + ATP => 2 H+ + AMP + phosphoenolpyruvate + phosphate in the cytosol. ATP:pyruvate,water phosphotransferase, encoded by (CHC_T00008992001_1) or (CHC_T00008789001_1).
- hydrogencarbonate + phosphoenolpyruvate => phosphate + oxaloacetate in the cytosol. PEP carboxylase, encoded by CHC_T00008437001_1.
- (S)-malate <=> fumarate + H2O in the cytosol. fumarate hydratase precursor, encoded by (CHC_T00008951001_1) or (CHC_T00008951001).
- ATP + CoA + succinate <=> ADP + phosphate + succinyl-CoA in the cytosol. Succinate:CoA ligase (ADP-forming), encoded by (CHC_T00008602001_1) or (CHC_T00009212001_1).

Genes: CHC_T00009350001_1, CHC_T00008600001_1, CHC_T00008733001_1, CHC_T00009173001_1, CHC_T00009292001_1, CHC_T00008733001, CHC_T00008781001_1, CHC_T00009087001_1, CHC_T00008781001, CHC_T00009158001_1, CHC_T00009045001_1, CHC_T00009045001, CHC_T00009158001, CHC_T00009580001_1, CHC_T00008437001_1, CHC_T00008992001_1, CHC_T00008789001_1, CHC_T00008951001_1, CHC_T00008951001, CHC_T00008602001_1, CHC_T00009212001_1, CHC_T00008442001_1, CHC_T00003376001_1, CHC_T00001730001_1, CHC_T00008758001_1, CHC_T00001454001_1, CHC_T00000866001_1, CHC_T00000865001_1, CHC_T00003402001_1, CHC_T00009061001_1